Organism: Zea mays Oh43
Source: MaizeGDB_E2P2_Oh43 E2P2 pathway table (computationally predicted pathway/genome database)

Reactions in order:
1. a 1-phosphatidyl-1D-myo-inositol 4,5-bisphosphate + H2O => a 1-phosphatidyl-1D-myo-inositol 5-phosphate + phosphate (EC 3.1.3.78)
   no enzyme is linked to this step in the database
   follows step 3
2. 1-phosphatidyl-1D-myo-inositol 3,5-bisphosphate + H2O => a 1-phosphatidyl-1D-myo-inositol 5-phosphate + phosphate (EC 3.1.3.95)
   enzyme: phosphatidylinositol-3,5-bisphosphate 3-phosphatase, encoded by Zm00039ab039920
3. a 1-phosphatidyl-1D-myo-inositol 5-phosphate + ATP => a 1-phosphatidyl-1D-myo-inositol 4,5-bisphosphate + ADP + H+ (EC 2.7.1.149)
   no enzyme is linked to this step in the database
   follows step 1
4. a 1-phosphatidyl-1D-myo-inositol 4,5-bisphosphate + H2O => a 1,2-diacyl-sn-glycerol + D-myo-inositol (1,4,5)-trisphosphate + H+ (EC 3.1.4.11)
   enzyme: phosphoinositide phospholipase C, encoded by Zm00039ab013830, Zm00039ab112640, Zm00039ab233660, Zm00039ab233670, Zm00039ab402090

Genes (6): Zm00039ab039920, Zm00039ab013830, Zm00039ab112640, Zm00039ab233660, Zm00039ab233670, Zm00039ab402090

The pathway described above is: D-myo-inositol-5-phosphate metabolism

Identifier: PWY-6367
Pathway class: Cyclitol Biosynthesis; Phospholipid Biosynthesis
Linked pathways: 1-phosphatidyl-1D-myo-inositol 3,5-bisphosphate -> 3-phosphoinositide biosynthesis; D-myo-inositol (1,4,5)-trisphosphate -> D-myo-inositol (1,4,5)-trisphosphate degradation -> D-myo-inositol (1,3,4)-trisphosphate biosynthesis
Evidence in the reference record: experimental
References: PMID 18774718

Summary (from the reference record of this pathway):
General Background myo-Inositol-containing phospholipids play an important role in the control of cellular functions within eukaryotic cells, being part of the intracellular signal transductions pathways from various regulators, including hormones, neurotransmitters, growth factors, and serum [PMID 164246]. When these regulators interact with their receptors in cell membranes, they induce the hydrolysis of certain phosphoinositides to produce second messenger molecules. phosphatidylinositol 5-phosphate was discovered in 1997 in mammalian fibroblasts as a source for phosphatidylinositol 4,5-bisphosphate [PMID 9367159], and is still considered the least-characterized member of the phosphoinositol family. It is believed to play a role as a regulator of membrane trafficking [PMID 18774718]. The best established pathway for the synthesis of phosphatidylinositol 5-phosphate is the dephosphorylation of 1-phosphatidyl-1D-myo-inositol 3,5-bisphosphate, catalyzed by a number of myotubularin-related phosphatases, such as MTMR3 [PMID 11676921] and MTMR14 [PMID 17008356]. Another source for the compound is the removal of the 4-phosphate group from a 1-phosphatidyl-1D-myo-inositol 4,5-bisphosphate by either of two dedicated phsphatases, encoded by TMEM55A and TMEM55B [PMID 16365287]. It has been shown that phosphatidylinositol 5-phosphate is phosphorylated to a 1-phosphatidyl-1D-myo-inositol 4,5-bisphosphate by phosphatidylinositol-5-phosphate 4-kinase, encoded by PIP4K2A [PMID 9367159]. However, the concentration of phosphatidylinositol 5-phosphate in the cell is very low (about 2% of phosphatidylinositol 4-phosphate), and thus it is unlikely that its main role is as a source of a 1-phosphatidyl-1D-myo-inositol 4,5-bisphosphate biosynthesis. However, the exact role of this compound in the cell is still unknown.
